# DNA damage response > nucleotide excision repair (NER) > transcription-coupled nucleotide excision repair (TC-NER)

Organism: Solanum tuberosum
Source: MapMan bin assignment (PLAZA 5.0)

DNA damage response > nucleotide excision repair (NER) > transcription-coupled nucleotide excision repair (TC-NER) > DNA repair protein (CSA) (1):
- LOC102590960 (DNA excision repair protein ERCC-8)

DNA damage response > nucleotide excision repair (NER) > transcription-coupled nucleotide excision repair (TC-NER) > DNA repair protein (CSB/ERCC6) (1):
LOC102595123

DNA damage response > nucleotide excision repair (NER) > transcription-coupled nucleotide excision repair (TC-NER) > deubiquitinase (UBP12-13) (2):
- LOC102593182 (ubiquitin carboxyl-terminal hydrolase 12)
- LOC102602101 (ubiquitin carboxyl-terminal hydrolase 13-like)

DNA damage response > nucleotide excision repair (NER) > transcription-coupled nucleotide excision repair (TC-NER) > DNA repair factor (UVSSA) (1):
LOC102584783

Identifier: 14.6.2
Parent bin: DNA damage response > nucleotide excision repair (NER)
Child terms with annotated genes: DNA damage response > nucleotide excision repair (NER) > transcription-coupled nucleotide excision repair (TC-NER) > DNA repair protein (CSA) (1); DNA damage response > nucleotide excision repair (NER) > transcription-coupled nucleotide excision repair (TC-NER) > DNA repair protein (CSB/ERCC6) (1); DNA damage response > nucleotide excision repair (NER) > transcription-coupled nucleotide excision repair (TC-NER) > deubiquitinase (UBP12-13) (2); DNA damage response > nucleotide excision repair (NER) > transcription-coupled nucleotide excision repair (TC-NER) > DNA repair factor (UVSSA) (1)
